A KEGG organism pathway
Organism: Corynebacterium breve (Prokaryotes > Bacteria > Actinomycetota > Corynebacterium)
Genes are placed on KEGG's reference pathway by orthology. The organism may not use every step.

[Reaction sequence 1]
(1) Acetyl-CoA <=> Acetyl phosphate. Acetyl-CoA + Orthophosphate <=> CoA + Acetyl phosphate (R00230, EC 2.3.1.8). Catalysed by phosphate acetyltransferase: pta (QP027_09940).
(2) Acetyl phosphate <=> Acetate. ATP + Acetate <=> ADP + Acetyl phosphate (R00315, EC 2.7.2.1). Catalysed by acetate kinase: QP027_09935.

[Further reactions]
2-Oxoglutarate + Taurine => L-Glutamate + Sulfoacetaldehyde. Taurine + 2-Oxoglutarate <=> Sulfoacetaldehyde + L-Glutamate (R01684, EC 2.6.1.55). Catalysed by taurine---2-oxoglutarate transaminase: QP027_10295.

Name of this pathway: Taurine and hypotaurine metabolism - Corynebacterium breve
KEGG pathway cbre00430
Class: Metabolism > Metabolism of other amino acids

[Modules complete in this genome]
Phosphate acetyltransferase-acetate kinase pathway, acetyl-CoA => acetate (M00579)
